Pyrimidine salvage in Klebsiella pneumoniae sub pneumoniae MGH 78578 ATCC 700721

Genome GCF_000016305.1 (Gammaproteobacteria); 8 of 11 orthologous groups present.

- Cdd, Cytidine deaminase (COG0295; EC 3.5.4.5): KPN_RS13895 (WP_002912869.1, 294 aa)
  (1) cytidine + H2O + H(+) = uridine + NH4(+). (2) 2'-deoxycytidine + H2O + H(+) = 2'-deoxyuridine + NH4(+)
- SsnA, Cytosine deaminase (COG0402; EC 3.5.4.1): KPN_RS03400 (WP_002894156.1, 412 aa), KPN_RS09640 (WP_004184146.1, 436 aa), KPN_RS10940 (WP_004210086.1, 472 aa), KPN_RS10965 (WP_015958544.1, 427 aa), KPN_RS20270 (WP_015959086.1, 440 aa)
  cytosine + H2O + H(+) = uracil + NH4(+)
- Upp, Uracil phosphoribosyltransferase (COG0035; EC 2.4.2.9): KPN_RS15135 (WP_002913827.1, 208 aa)
  UMP + diphosphate = 5-phospho-alpha-D-ribose 1-diphosphate + uracil
- DeoA, Thymidine phosphorylase (COG0213; EC 2.4.2.4): KPN_RS26100 (WP_002887787.1, 440 aa)
  thymidine + phosphate = 2-deoxy-alpha-D-ribose 1-phosphate + thymine
- NrdB, Ribonucleotide reductase beta subunit (COG0208; EC 1.17.4.1): KPN_RS16120 (WP_015958861.1, 320 aa)
  a 2'-deoxyribonucleoside 5'-diphosphate + [thioredoxin]-disulfide + H2O = a ribonucleoside 5'-diphosphate + [thioredoxin]-dithiol
- NrdA, Ribonucleotide reductase alpha subunit (COG0209; EC 1.17.4.1): KPN_RS14190 (WP_002913016.1, 761 aa), KPN_RS16115 (WP_020802076.1, 713 aa)
  a 2'-deoxyribonucleoside 5'-diphosphate + [thioredoxin]-disulfide + H2O = a ribonucleoside 5'-diphosphate + [thioredoxin]-dithiol
- Tdk, Thymidine kinase (COG1435; EC 2.7.1.21): KPN_RS11860 (WP_002910100.1, 205 aa)
  thymidine + ATP = dTMP + ADP + H(+)
- URH1, Pyrimidine-specific ribonucleoside hydrolase (COG1957; EC 3.2.2.8): KPN_RS00125 (WP_002887981.1, 304 aa), KPN_RS10285 (WP_015958497.1, 311 aa)
  a pyrimidine ribonucleoside + H2O = a pyrimidine nucleobase + D-ribose
Not found in this genome: PyrR (COG2065), Udk (COG0572), Udp (COG2820)
